A KEGG organism pathway
Organism: Microbacterium galbinum (Prokaryotes > Bacteria > Actinomycetota > Microbacterium)
Derived from the reference map by orthology, which does not show that the pathway is active here.
Only part of this genome's gene assignments is listed here.

## Genes
  KV396_11085: NADP-dependent isocitrate dehydrogenase [K00031; EC 1.1.1.42]
  KV396_09010: acyl-CoA dehydrogenase family protein [K00232; EC 1.3.3.6]
  KV396_00025: long-chain fatty acid--CoA ligase [K01897; EC 6.2.1.3]
  KV396_05150: AMP-dependent synthetase/ligase [K01897; EC 6.2.1.3]
  KV396_14015: AMP-binding protein [K01897; EC 6.2.1.3]
  KV396_05925: catalase [K03781; EC 1.11.1.6]
  KV396_16465: superoxide dismutase [K04564; EC 1.15.1.1]

Name of this pathway: Peroxisome - Microbacterium galbinum
KEGG pathway mgab04146
Class: Cellular Processes > Transport and catabolism
